Pyruvate oxidation in Rhodothermus marinus DSM 4252

Genome GCF_000024845.1 (Other_Bacteria); 7 of 10 orthologous groups present.

- AcoB, Pyruvate/2-oxoglutarate/acetoin dehydrogenase complex, dehydrogenase (E1) component, beta subunit (COG0022; EC 1.2.4.1): RMAR_RS06975 (WP_012843897.1, 327 aa), RMAR_RS07410 (WP_012843984.1, 657 aa), RMAR_RS07730 (WP_012844047.1, 709 aa), RMAR_RS15585 (WP_012843497.1, 710 aa)
  N(6)-[(R)-lipoyl]-L-lysyl-[protein] + pyruvate + H(+) = N(6)-[(R)-S(8)-acetyldihydrolipoyl]-L-lysyl-[protein] + CO2
- AceF, Pyruvate/2-oxoglutarate dehydrogenase complex, dihydrolipoamide acyltransferase (E2) component (COG0508; EC 2.3.1.12): RMAR_RS06970 (WP_012843896.1, 441 aa), RMAR_RS11830 (WP_012844858.1, 1220 aa), RMAR_RS12035 (WP_012844899.1, 577 aa)
  N(6)-[(R)-dihydrolipoyl]-L-lysyl-[protein] + acetyl-CoA = N(6)-[(R)-S(8)-acetyldihydrolipoyl]-L-lysyl-[protein] + CoA
- PorA, Pyruvate:ferredoxin oxidoreductase or related 2-oxoacid:ferredoxin oxidoreductase, alpha subunit (COG0674; EC 1.2.7.1): RMAR_RS01710 (WP_012842854.1, 620 aa), RMAR_RS12925 (WP_012845067.1, 399 aa)
  2 oxidized [2Fe-2S]-[ferredoxin] + pyruvate + CoA = 2 reduced [2Fe-2S]-[ferredoxin] + acetyl-CoA + CO2 + H(+)
- PorB, Pyruvate:ferredoxin oxidoreductase or related 2-oxoacid:ferredoxin oxidoreductase, beta subunit (COG1013; EC 1.2.7.1): RMAR_RS01705 (WP_222828169.1, 394 aa), RMAR_RS12930 (WP_012845068.1, 335 aa)
  2 oxidized [2Fe-2S]-[ferredoxin] + pyruvate + CoA = 2 reduced [2Fe-2S]-[ferredoxin] + acetyl-CoA + CO2 + H(+)
- PorG, Pyruvate:ferredoxin oxidoreductase or related 2-oxoacid:ferredoxin oxidoreductase, gamma subunit (COG1014; EC 1.2.7.1): RMAR_RS01710 (WP_012842854.1, 620 aa), RMAR_RS12920 (WP_012845066.1, 306 aa)
  2 oxidized [2Fe-2S]-[ferredoxin] + pyruvate + CoA = 2 reduced [2Fe-2S]-[ferredoxin] + acetyl-CoA + CO2 + H(+)
- AcoA, TPP-dependent pyruvate or acetoin dehydrogenase subunit alpha (COG1071; EC 1.2.4.1): RMAR_RS06980 (WP_012843898.1, 380 aa), RMAR_RS07410 (WP_012843984.1, 657 aa), RMAR_RS07730 (WP_012844047.1, 709 aa), RMAR_RS15585 (WP_012843497.1, 710 aa)
  N(6)-[(R)-lipoyl]-L-lysyl-[protein] + pyruvate + H(+) = N(6)-[(R)-S(8)-acetyldihydrolipoyl]-L-lysyl-[protein] + CO2
- PorD, Pyruvate:ferredoxin oxidoreductase or related 2-oxoacid:ferredoxin oxidoreductase, delta subunit (COG1144; EC 1.2.7.1): RMAR_RS12920 (WP_012845066.1, 306 aa)
  2 oxidized [2Fe-2S]-[ferredoxin] + pyruvate + CoA = 2 reduced [2Fe-2S]-[ferredoxin] + acetyl-CoA + CO2 + H(+)
Not found in this genome: PflD (COG1882), AceE (COG2609), PDC1 (COG3961)
